Organism: Micromonospora polyrhachis. Proteins placed by automatic annotation (unreviewed entries).

Member: thymidylate synthase (FAD) (EC 2.1.1.148). Genes: thyX (FHR38_001135, A0A7W7SND8)
  dUMP + (6R)-5,10-methylene-5,6,7,8-tetrahydrofolate + NADPH + H(+) = dTMP + (6S)-5,6,7,8-tetrahydrofolate + NADP(+) [RHEA:29043]

Pathway: dTTP biosynthesis (pyrimidine metabolism) in Micromonospora polyrhachis.
